Phospholipid metabolism in Probosciger aterrimus

Class: Lipid metabolism. Proteins placed by automatic annotation (unreviewed entries).

Member: phosphatidate phosphatase (EC 3.1.3.4); diacylglycerol diphosphate phosphatase (EC 3.6.1.75); 2-lysophosphatidate phosphatase (EC 3.1.3.106). Genes: Plpp1 (PROATE_R09751, A0A7K5FFS6)
  a 1,2-diacyl-sn-glycero-3-phosphate + H2O = a 1,2-diacyl-sn-glycerol + phosphate [RHEA:27429]
  N-(octanoyl)-sphing-4-enine-1-phosphate + H2O = N-octanoylsphing-4-enine + phosphate [RHEA:62040]
  a monoacyl-sn-glycero-3-phosphate + H2O = a monoacylglycerol + phosphate [RHEA:46736]
  sphing-4-enine 1-phosphate + H2O = sphing-4-enine + phosphate [RHEA:27518]
  1,2-di-(9Z-octadecenoyl)-sn-glycero-3-phosphate + H2O = 1,2-di-(9Z-octadecenoyl)-sn-glycerol + phosphate [RHEA:43244]
  an N-acylsphing-4-enine 1-phosphate + H2O = an N-acylsphing-4-enine + phosphate [RHEA:33743]
  N-(9Z-octadecenoyl)-ethanolamine phosphate + H2O = N-(9Z-octadecenoyl) ethanolamine + phosphate [RHEA:62160]
  1,2-dihexadecanoyl-sn-glycero-3-phosphate + H2O = 1,2-dihexadecanoyl-sn-glycerol + phosphate [RHEA:43236]
  (9Z)-octadecenoyl-sn-glycero-3-phosphate + H2O = (9Z-octadecenoyl)-glycerol + phosphate [RHEA:50884]
  1-(9Z-octadecenoyl)-sn-glycero-3-phosphate + H2O = 1-(9Z-octadecenoyl)-sn-glycerol + phosphate [RHEA:39835]
  a 1,2-diacyl-sn-glycerol 3-diphosphate + H2O = a 1,2-diacyl-sn-glycero-3-phosphate + phosphate + H(+) [RHEA:27449]
  1-hexadecanoyl-2-(9Z-octadecenoyl)-sn-glycero-3-phosphate + H2O = 1-hexadecanoyl-2-(9Z-octadecenoyl)-sn-glycerol + phosphate [RHEA:41255]
  a 1-acyl-sn-glycero-3-phosphate + H2O = a 1-acyl-sn-glycerol + phosphate [RHEA:33155]
Other members. Genes: Plpp4 (PROATE_R09572, A0A7K5F017), Lpcat1 (PROATE_R07796, A0A7K5F5C3), Plpp5 (PROATE_R08232, A0A7K5FXG7)
